Organism: Periweissella fabalis. Proteins placed by automatic annotation (unreviewed entries).

Sub-pathway: GMP from XMP (L-Gln route)
Step 1 of 1: GMP synthase (glutamine-hydrolyzing) (EC 6.3.5.2). Genes: guaA (HF964_06395, A0A7X6N340)
  XMP + L-glutamine + ATP + H2O = GMP + L-glutamate + AMP + diphosphate + 2 H(+) [RHEA:11680]

Pathway: GMP biosynthesis (purine metabolism) in Periweissella fabalis.
